A KEGG organism pathway
Organism: Paraglaciecola mesophila (Prokaryotes > Bacteria > other Gammaproteobacteria > Paraglaciecola)
Projected from a reference pathway through KEGG orthologs, so not all of it need apply to this organism.

## Reaction sequence 1
1) Phosphatidate => CDP-diacylglycerol. CTP + Phosphatidate <=> Diphosphate + CDP-diacylglycerol (R01799, EC 2.7.7.41). Catalysed by phosphatidate cytidylyltransferase: FX988_01448.
2) CDP-diacylglycerol => Phosphatidylserine. CDP-diacylglycerol + L-Serine <=> CMP + Phosphatidylserine (R01800, EC 2.7.8.8). Catalysed by CDP-diacylglycerol---serine O-phosphatidyltransferase: FX988_01363.
3) Phosphatidylserine => Phosphatidylethanolamine. Phosphatidylserine <=> Phosphatidylethanolamine + CO2 (R02055, EC 4.1.1.65). Catalysed by phosphatidylserine decarboxylase: FX988_03456.

## Further reactions
* Phosphatidylcholine => Phosphatidate. Phosphatidylcholine + H2O <=> Phosphatidate + Choline (R01310, EC 3.1.4.4). Catalysed by phospholipase D1/2: FX988_03182.
* 1,2-Diacyl-sn-glycerol => Phosphatidate. ATP + 1,2-Diacyl-sn-glycerol <=> ADP + Phosphatidate (R02240, EC 2.7.1.107). Catalysed by diacylglycerol kinase (ATP): FX988_01563.
* Phosphatidylcholine => 1-Acyl-sn-glycero-3-phosphocholine. Phosphatidylcholine + H2O <=> 1-Acyl-sn-glycero-3-phosphocholine + Fatty acid (R01315, EC 3.1.1.4). Catalysed by phospholipase A1/A2: FX988_00484.
* Phosphatidylcholine => 2-Acyl-sn-glycero-3-phosphocholine. Phosphatidylcholine + H2O <=> 2-Acyl-sn-glycero-3-phosphocholine + Fatty acid (R01316, EC 3.1.1.32). Catalysed by phospholipase A1/A2: FX988_00484.
* sn-Glycero-3-phosphocholine => sn-Glycerol 3-phosphate + Choline. sn-Glycero-3-phosphocholine + H2O <=> Choline + sn-Glycerol 3-phosphate (R01030, EC 3.1.4.46). Catalysed by glycerophosphoryl diester phosphodiesterase: FX988_01286, FX988_03454.
* sn-Glycerol 3-phosphate <=> Glycerone phosphate. sn-Glycerol 3-phosphate + NAD+ <=> Glycerone phosphate + NADH + H+ (R00842, EC 1.1.1.94). Catalysed by glycerol-3-phosphate dehydrogenase (NAD(P)+): FX988_03302.
* 1-Acyl-sn-glycerol 3-phosphate => Phosphatidate. Phosphatidate + CoA <=> 1-Acyl-sn-glycerol 3-phosphate + Acyl-CoA (R02241, EC 2.3.1.51). Catalysed by 1-acyl-sn-glycerol-3-phosphate acyltransferase: FX988_01692.
* sn-Glycerol 3-phosphate <=> Glycerone phosphate. sn-Glycerol 3-phosphate + NADP+ <=> Glycerone phosphate + NADPH + H+ (R00844, EC 1.1.1.94). Catalysed by glycerol-3-phosphate dehydrogenase (NAD(P)+): FX988_03302.
* sn-Glycerol 3-phosphate <=> Glycerone phosphate. sn-Glycerol 3-phosphate + FAD <=> Glycerone phosphate + FADH2 (R00848, EC 1.1.5.3). Catalysed by glycerol-3-phosphate dehydrogenase: FX988_03232.
* sn-Glycerol 3-phosphate => 1-Acyl-sn-glycerol 3-phosphate. sn-Glycerol 3-phosphate + Acyl-CoA <=> 1-Acyl-sn-glycerol 3-phosphate + CoA (R00851, EC 2.3.1.15). Catalysed by glycerol-3-phosphate O-acyltransferase: FX988_02694.
* sn-Glycerol 3-phosphate => 1-Acyl-sn-glycerol 3-phosphate. Acyl phosphate + sn-Glycerol 3-phosphate <=> 1-Acyl-sn-glycerol 3-phosphate + Orthophosphate (R12241, EC 2.3.1.275). Catalysed by acyl phosphate:glycerol-3-phosphate acyltransferase: FX988_01681.
* Phosphatidylserine => 2-Acyl-sn-glycero-3-phosphoserine. Phosphatidylserine + H2O <=> 2-Acyl-sn-glycero-3-phosphoserine + Fatty acid (R04034, EC 3.1.1.32). Catalysed by phospholipase A1/A2: FX988_00484.
* Phosphatidylethanolamine => Phosphatidate. Phosphatidylethanolamine + H2O <=> Ethanolamine + Phosphatidate (R02051, EC 3.1.4.4). Catalysed by phospholipase D1/2: FX988_03182.
* Ethanolamine <=> Acetaldehyde. Ethanolamine <=> Acetaldehyde + Ammonia (R00749, EC 4.3.1.7). Catalysed by ethanolamine ammonia-lyase large subunit: FX988_01263; ethanolamine ammonia-lyase small subunit: FX988_01262.
* Phosphatidylethanolamine => 1-Acyl-sn-glycero-3-phosphoethanolamine. Phosphatidylethanolamine + H2O <=> 1-Acyl-sn-glycero-3-phosphoethanolamine + Fatty acid (R02053, EC 3.1.1.4). Catalysed by phospholipase A1/A2: FX988_00484.
* sn-Glycero-3-phosphoethanolamine => Ethanolamine + sn-Glycerol 3-phosphate. sn-Glycero-3-phosphoethanolamine + H2O <=> Ethanolamine + sn-Glycerol 3-phosphate (R01470, EC 3.1.4.46). Catalysed by glycerophosphoryl diester phosphodiesterase: FX988_01286, FX988_03454.
* Phosphatidylethanolamine => 2-Acyl-sn-glycero-3-phosphoethanolamine. Phosphatidylethanolamine + H2O <=> 2-Acyl-sn-glycero-3-phosphoethanolamine + Fatty acid (R02054, EC 3.1.1.32). Catalysed by phospholipase A1/A2: FX988_00484.
* CDP-diacylglycerol => Phosphatidylglycerophosphate. CDP-diacylglycerol + sn-Glycerol 3-phosphate <=> CMP + Phosphatidylglycerophosphate (R01801, EC 2.7.8.5). Catalysed by CDP-diacylglycerol---glycerol-3-phosphate 3-phosphatidyltransferase: FX988_00799.
* Phosphatidylglycerophosphate => Phosphatidylglycerol. Phosphatidylglycerophosphate + H2O <=> Phosphatidylglycerol + Orthophosphate (R02029, EC 3.1.3.27). Catalysed by phosphatidylglycerophosphatase A: FX988_01386.

## Other genes on the map
* FX988_01738: Lysophospholipase L2 [K01048; EC 3.1.1.5]

This pathway is Glycerophospholipid metabolism - Paraglaciecola mesophila.
KEGG pathway pmes00564
Class: Metabolism > Lipid metabolism

## Modules complete in this genome
* Phosphatidylethanolamine (PE) biosynthesis, PA => PS => PE (M00093)
